Organism: Musa acuminata
Source: MapMan bin assignment (PLAZA 5.0)

Genes assigned to this bin (15):
Ma01_g03070, Ma01_g16610, Ma02_g05300, Ma02_g13770, Ma03_g07700, Ma04_g01990, Ma04_g31260, Ma07_g05890, Ma07_g18860, Ma07_g28620, Ma08_g11490, Ma09_g15370, Ma09_g18290, Ma11_g03430, Ma11_g10460

MapMan bin: Cytoskeleton organisation > microtubular network > Kinesin microtubule-based motor protein activities > motor protein (Kinesin-7)
Identifier: 20.1.3.6
Parent bin: Cytoskeleton organisation > microtubular network > Kinesin microtubule-based motor protein activities
